Fatty Acid Degradation in Bacillus cohnii NBRC 15565
Subsystem of EMBL GEMs Bacillus cohnii NBRC 15565, a genome-scale metabolic model of Bacillus cohnii NBRC 15565. It holds 3 reactions and 8 genes.
The model file names no subsystems; reactions are grouped by the subsystem or pathway that their identifiers have in BiGG, VMH, KEGG or MetaCyc, so a group may be only a fragment of its pathway.

- Crotonoyl-CoA + H+ + NADH → Butanoyl-CoA + NAD+ in the cytosol. Acyl-CoA dehydrogenase (butanoyl-CoA) (EC 1.3.99.2), encoded by WP_066418702.1 or WP_066420319.1 or WP_066420535.1 or WP_066420537.1 or WP_066420637.1.
- H+ + Trans-Hex-2-enoyl-CoA + NADH → Hexanoyl-CoA (n-C6:0CoA) + NAD+ in the cytosol. Acyl-CoA dehydrogenase (hexanoyl-CoA) (EC 1.3.1.44), encoded by WP_066420535.1 or WP_066420537.1.
- ATP + CoA + Tetradecanoate (n-C14:0) → AMP + Diphosphate + Tetradecanoyl-CoA (n-C14:0CoA) in the cytosol. Fatty acid  CoA ligase  tetradecanoate, encoded by WP_066415427.1 or WP_066419779.1 or WP_066420550.1.